Organism: Exobacillus caeni. Proteins placed by automatic annotation (unreviewed entries).

Sub-pathway: chorismate from D-erythrose 4-phosphate and phosphoenolpyruvate
Step 2 of 7: 3-dehydroquinate synthase (EC 4.2.3.4). Genes: aroB (FCL54_18130, A0A5R9EXB0)
  7-phospho-2-dehydro-3-deoxy-D-arabino-heptonate = 3-dehydroquinate + phosphate [RHEA:21968]
Step 3 of 7: 3-dehydroquinate dehydratase (EC 4.2.1.10). Genes: aroQ (FCL54_15640, A0A5R9F002)
  3-dehydroquinate = 3-dehydroshikimate + H2O [RHEA:21096]
Step 4 of 7: shikimate dehydrogenase (NADP(+)) (EC 1.1.1.25). Genes: aroE (FCL54_03235, A0A5R9F8G1)
  shikimate + NADP(+) = 3-dehydroshikimate + NADPH + H(+) [RHEA:17737]
Step 5 of 7: shikimate kinase (EC 2.7.1.71). Genes: aroK (FCL54_15560, A0A5R9F1Q5)
  shikimate + ATP = 3-phosphoshikimate + ADP + H(+) [RHEA:13121]
Step 6 of 7: 3-phosphoshikimate 1-carboxyvinyltransferase (EC 2.5.1.19). Genes: aroA (FCL54_18080, A0A5R9F508)
  3-phosphoshikimate + phosphoenolpyruvate = 5-O-(1-carboxyvinyl)-3-phosphoshikimate + phosphate [RHEA:21256]
Step 7 of 7: chorismate synthase (EC 4.2.3.5). Genes: aroC (FCL54_18135, A0A5R9F519)
  5-O-(1-carboxyvinyl)-3-phosphoshikimate = chorismate + phosphate [RHEA:21020]

Pathway: chorismate biosynthesis (metabolic intermediate biosynthesis) in Exobacillus caeni.
